Regulon: Phvul.005G005800 targets
Species: Phaseolus vulgaris
Database: PlantRegMap
Method: promoter scan with the factor's binding motif, no further support

Genes with the motif in their promoter (272):
Phvul.001G019300, Phvul.001G021700, Phvul.001G023400, Phvul.001G036500, Phvul.001G040900, Phvul.001G053400, Phvul.001G059500, Phvul.001G067700, Phvul.001G080000, Phvul.001G081600, Phvul.001G103700, Phvul.001G107900, Phvul.001G118100, Phvul.001G153100, Phvul.001G168300, Phvul.001G168600, Phvul.001G178000, Phvul.001G184200, Phvul.001G187800, Phvul.001G188000, Phvul.001G196600, Phvul.001G241100, Phvul.001G252100, Phvul.001G254900, Phvul.002G004000,
Phvul.002G005400, Phvul.002G005900, Phvul.002G010900, Phvul.002G051300, Phvul.002G077000, Phvul.002G086100, Phvul.002G092200, Phvul.002G099600, Phvul.002G118600, Phvul.002G125900, Phvul.002G129300, Phvul.002G134800, Phvul.002G134900, Phvul.002G135100, Phvul.002G140000, Phvul.002G149100, Phvul.002G149200, Phvul.002G150600, Phvul.002G153400, Phvul.002G158700, Phvul.002G160700, Phvul.002G162200, Phvul.002G166200, Phvul.002G188000, Phvul.002G198600,
Phvul.002G203700, Phvul.002G204400, Phvul.002G208000, Phvul.002G209600, Phvul.002G220600, Phvul.002G222600, Phvul.002G238500, Phvul.002G254200, Phvul.002G269900, Phvul.002G270000, Phvul.002G282000, Phvul.002G285900, Phvul.002G288400, Phvul.002G291700, Phvul.002G293800, Phvul.002G324200, Phvul.002G331800, Phvul.003G010900, Phvul.003G021700, Phvul.003G034200, Phvul.003G045700, Phvul.003G062700, Phvul.003G065900, Phvul.003G069400, Phvul.003G092200,
Phvul.003G094000, Phvul.003G109100, Phvul.003G163200, Phvul.003G164700, Phvul.003G178900, Phvul.003G191200, Phvul.003G199300, Phvul.003G201400, Phvul.003G204300, Phvul.003G206200, Phvul.003G210600, Phvul.003G211200, Phvul.003G246400, Phvul.003G272300, Phvul.003G272800, Phvul.003G280300, Phvul.003G288000, Phvul.003G290400, Phvul.004G032100, Phvul.004G033600, Phvul.004G048600, Phvul.004G051100, Phvul.004G051400, Phvul.004G053900, Phvul.004G055200,
Phvul.004G061800, Phvul.004G070800, Phvul.004G080100, Phvul.004G095600, Phvul.004G106000, Phvul.004G117100, Phvul.004G129100, Phvul.004G134800, Phvul.004G164300, Phvul.004G164400, Phvul.005G008100, Phvul.005G018200, Phvul.005G022200, Phvul.005G032000, Phvul.005G049700, Phvul.005G050200, Phvul.005G050500, Phvul.005G054000, Phvul.005G058800, Phvul.005G067800, Phvul.005G077800, Phvul.005G089700, Phvul.005G098200, Phvul.005G123400, Phvul.005G139900,
Phvul.005G155800, Phvul.005G158500, Phvul.005G166100, Phvul.005G184800, Phvul.006G013900, Phvul.006G019300, Phvul.006G021200, Phvul.006G033300, Phvul.006G053200, Phvul.006G060700, Phvul.006G062200, Phvul.006G067800, Phvul.006G089000, Phvul.006G100400, Phvul.006G100900, Phvul.006G115000, Phvul.006G115400, Phvul.006G118000, Phvul.006G118300, Phvul.006G144000, Phvul.006G144400, Phvul.006G146200, Phvul.006G146900, Phvul.006G155700, Phvul.006G158700,
Phvul.006G158900, Phvul.006G170000, Phvul.006G180300, Phvul.006G180400, Phvul.006G186400, Phvul.006G188100, Phvul.006G214400, Phvul.006G218000, Phvul.007G010900, Phvul.007G014900, Phvul.007G021500, Phvul.007G021600, Phvul.007G024800, Phvul.007G031200, Phvul.007G031300, Phvul.007G041700, Phvul.007G043500, Phvul.007G052100, Phvul.007G054200, Phvul.007G055800, Phvul.007G056000, Phvul.007G067400, Phvul.007G087900, Phvul.007G103400, Phvul.007G104600,
Phvul.007G104800, Phvul.007G108100, Phvul.007G109400, Phvul.007G162700, Phvul.007G164700, Phvul.007G175400, Phvul.007G176000, Phvul.007G180200, Phvul.007G193500, Phvul.007G201000, Phvul.007G208900, Phvul.007G211900, Phvul.007G213600, Phvul.007G245200, Phvul.008G004300, Phvul.008G012700, Phvul.008G025400, Phvul.008G046500, Phvul.008G061900, Phvul.008G085000, Phvul.008G091500, Phvul.008G098100, Phvul.008G102600, Phvul.008G124600, Phvul.008G132300,
Phvul.008G146500, Phvul.008G148100, Phvul.008G163800, Phvul.008G190000, Phvul.008G209400, Phvul.008G209600, Phvul.008G233700, Phvul.008G242600, Phvul.008G264300, Phvul.008G267200, Phvul.008G270000, Phvul.008G271200, Phvul.008G279400, Phvul.009G000300, Phvul.009G000900, Phvul.009G003100, Phvul.009G044500, Phvul.009G045600, Phvul.009G068400, Phvul.009G070600, Phvul.009G075700, Phvul.009G087300, Phvul.009G105900, Phvul.009G120800, Phvul.009G123400,
Phvul.009G131200, Phvul.009G132100, Phvul.009G137500, Phvul.009G148600, Phvul.009G149000, Phvul.009G160100, Phvul.009G161700, Phvul.009G167400, Phvul.009G225200, Phvul.009G235000, Phvul.009G236700, Phvul.009G241100, Phvul.009G241600, Phvul.010G008400, Phvul.010G009600, Phvul.010G012400, Phvul.010G026100, Phvul.010G035200, Phvul.010G040400, Phvul.010G069400, Phvul.010G079000, Phvul.010G106100, Phvul.010G128300, Phvul.010G149400, Phvul.010G151400,
Phvul.011G004300, Phvul.011G038300, Phvul.011G042200, Phvul.011G043100, Phvul.011G045600, Phvul.011G045800, Phvul.011G057900, Phvul.011G062400, Phvul.011G065700, Phvul.011G066900, Phvul.011G114300, Phvul.011G127200, Phvul.011G128300, Phvul.011G136100, Phvul.011G141900, Phvul.011G149700, Phvul.011G155000, Phvul.011G162400, Phvul.011G190100, Phvul.011G191100, Phvul.011G215800, Phvul.L002500
